1795832.3 (emmamglass/ProbioticsAndWomensHealth): Inositol phosphate metabolism
Organism: Eikenella halliae
3 reactions and 3 genes.
The model file names no subsystems; reactions are grouped by the subsystem or pathway that their identifiers have in BiGG, VMH, KEGG or MetaCyc, so a group may be only a fragment of its pathway.
Gene identifiers with a prefix, such as ecor:SAMEA4412678_0769, appear to be sequence matches in KEGG and can belong to other species.

reaction | equation | compartment | EC | gene rule | PMID
1D-myo-Inositol 1-phosphate phosphohydrolase | Inositol 1-phosphate + H2O => L-Inositol + Phosphate | cytosol | 3.1.3.25 | ecor:SAMEA4412678_0769 or ecor:SAMEA4412678_0349 | -
1D-myo-Inositol 4-phosphate phosphohydrolase | Inositol 4-phosphate + H2O => Phosphate + L-Inositol | cytosol | 3.1.3.25 | ecor:SAMEA4412678_0769 or ecor:SAMEA4412678_0349 | -
D-Chiro-Inositol:Nad+ Oxidoreductase | (+)-chiro-inositol + NAD <=> (2R,3R,4S,5S,6R)-2,3,4,5,6-pentahydroxycyclohexanone + NADH + H+ | cytosol | 1.1.1.18, 1.1.1.369 | sfd:USDA257_c47780 | -